Butanoate metabolism in Acinetobacter harbinensis HITLi 7
Subsystem of EMBL GEMs Acinetobacter harbinensis HITLi 7, a genome-scale metabolic model of Acinetobacter harbinensis HITLi 7. It holds 3 reactions and 2 genes.
The model file names no subsystems; reactions are grouped by the subsystem or pathway that their identifiers have in BiGG, VMH, KEGG or MetaCyc, so a group may be only a fragment of its pathway.

reaction | equation | compartment | EC | gene rule | PMID
ACTD: Acetoin dehydrogenase | Nicotinamide adenine dinucleotide + R Acetoin => H+ + Nicotinamide adenine dinucleotide - reduced + Diacetyl | cytosol | 1.1.1.303 | WP_039620591.1 | -
ACTDa: Acetoin dehydrogenase | Nicotinamide adenine dinucleotide phosphate + R Acetoin => H+ + Nicotinamide adenine dinucleotide phosphate - reduced + Diacetyl | cytosol | - | WP_039620591.1 | -
HCO3E: HCO3 equilibration reaction | CO2 + H2O <=> H+ + Bicarbonate | cytosol | 4.2.1.1 | WP_039623282.1 (can also be spontaneous) | -

Genes: WP_039620591.1, WP_039623282.1